A KEGG organism pathway
Organism: Vagococcus intermedius (Prokaryotes > Bacteria > Bacilli > Vagococcus)
Derived from the reference map by orthology, which does not show that the pathway is active here.

Reactions
* Dihydropteroate => Dihydrofolate. ATP + Dihydropteroate + L-Glutamate <=> ADP + Orthophosphate + Dihydrofolate (R02237, EC 6.3.2.12, 6.3.2.17). Catalysed by dihydrofolate synthase / folylpolyglutamate synthase: OL234_03150.
* Dihydrofolate <=> Tetrahydrofolate. Tetrahydrofolate + NAD+ <=> Dihydrofolate + NADH + H+ (R00936, EC 1.5.1.3). Catalysed by dihydrofolate reductase: OL234_05085.
* Dihydrofolate <=> Tetrahydrofolate. Tetrahydrofolate + NADP+ <=> Dihydrofolate + NADPH + H+ (R00939, EC 1.5.1.3). Catalysed by dihydrofolate reductase: OL234_05085.
* Dihydrofolate <=> Folate. Dihydrofolate + NAD+ <=> Folate + NADH + H+ (R02235, EC 1.5.1.3). Catalysed by dihydrofolate reductase: OL234_05085.
* Folate => Tetrahydrofolate. Tetrahydrofolate + 2 NAD+ <=> Folate + 2 NADH + 2 H+ (R00937, EC 1.5.1.3). Catalysed by dihydrofolate reductase: OL234_05085.
* Tetrahydrofolate <=> THF-L-glutamate. ATP + Tetrahydrofolate + L-Glutamate <=> ADP + Orthophosphate + THF-L-glutamate (R00942, EC 6.3.2.17). Catalysed by dihydrofolate synthase / folylpolyglutamate synthase: OL234_03150.
* Folate => Tetrahydrofolate. Tetrahydrofolate + 2 NADP+ <=> Folate + 2 NADPH + 2 H+ (R00940, EC 1.5.1.3). Catalysed by dihydrofolate reductase: OL234_05085.
* Dihydrofolate <=> Folate. Dihydrofolate + NADP+ <=> Folate + NADPH + H+ (R02236, EC 1.5.1.3). Catalysed by dihydrofolate reductase: OL234_05085.
* 7,8-Dihydrobiopterin => Tetrahydrobiopterin. Tetrahydrobiopterin + NADP+ <=> 7,8-Dihydrobiopterin + NADPH + H+ (R11765, EC 1.5.1.3). Catalysed by dihydrofolate reductase: OL234_05085.
* THF-polyglutamate <=> THF-polyglutamate. ATP + THF-polyglutamate(n) + L-Glutamate <=> ADP + Orthophosphate + THF-polyglutamate(n+1) (R04241, EC 6.3.2.17). Catalysed by dihydrofolate synthase / folylpolyglutamate synthase: OL234_03150.

This pathway is Folate biosynthesis - Vagococcus intermedius.
KEGG pathway vie00790
Class: Metabolism > Metabolism of cofactors and vitamins
